Organism: Delftia acidovorans SPH-1, genome GCF_000018665.1 (Betaproteobacteria); 9 of 11 orthologous groups of one pathway present.

- Gdh, Glucose 1-dehydrogenase (COG1063; EC 1.1.1.47): DACI_RS14860 (WP_013803056.1, 355 aa), DACI_RS22735 (WP_012206318.1, 351 aa), DACI_RS23035 (WP_012206378.1, 373 aa)
- Gld, Glucose 1-dehydrogenase (COG2303; EC 1.1.5.9): DACI_RS01820 (WP_043780341.1, 575 aa), DACI_RS06075 (WP_012203130.1, 530 aa), DACI_RS30045 (WP_012207744.1, 550 aa)
- Gnl, Gluconolactonase (COG3386; EC 3.1.1.17): DACI_RS01285 (WP_012202196.1, 350 aa), DACI_RS11410 (WP_012204205.1, 317 aa), DACI_RS21545 (WP_012206075.1, 307 aa), DACI_RS28310 (WP_012207395.1, 300 aa)
- GntK, Gluconate kinase (COG3265; EC 2.7.1.12): DACI_RS18900 (WP_012205587.1, 195 aa)
- Gad, Gluconate dehydratase (COG4948; EC 4.2.1.39): DACI_RS01240 (WP_012202187.1, 445 aa), DACI_RS01270 (WP_012202193.1, 438 aa), DACI_RS01455 (WP_016452099.1, 395 aa), DACI_RS09310 (WP_012203795.1, 395 aa), DACI_RS12020 (WP_012204325.1, 374 aa), DACI_RS16815 (WP_012205177.1, 388 aa), DACI_RS21635 (WP_012206093.1, 385 aa), DACI_RS25190 (WP_012206781.1, 390 aa)
- CutA, Glyceraldehyde dehydrogenase large chain (COG1529; EC 1.2.99.8): DACI_RS09200 (WP_012203773.1, 780 aa), DACI_RS11255 (WP_012204172.1, 796 aa), DACI_RS15895 (WP_012205009.1, 973 aa), DACI_RS19170 (WP_012205641.1, 750 aa), DACI_RS19705 (WP_012205755.1, 766 aa), DACI_RS24715 (WP_012206691.1, 749 aa), DACI_RS28435 (WP_012207420.1, 755 aa)
- CutB, Glyceraldehyde dehydrogenase medium chain (COG1319; EC 1.2.99.8): DACI_RS11260 (WP_012204173.1, 263 aa), DACI_RS19175 (WP_012205642.1, 316 aa)
- CutC, Glyceraldehyde dehydrogenase small chain (COG2080; EC 1.2.99.8): DACI_RS09230 (WP_012203779.1, 185 aa), DACI_RS11250 (WP_012204171.1, 158 aa), DACI_RS15890 (WP_012205008.1, 195 aa), DACI_RS19180 (WP_043781983.1, 214 aa), DACI_RS19710 (WP_012205756.1, 195 aa), DACI_RS24720 (WP_012206692.1, 148 aa), DACI_RS28430 (WP_012207419.1, 157 aa)
- GckA, Glycerate 2-kinase (COG2379; EC 2.7.1.165): DACI_RS10585 (WP_012204038.1, 440 aa)
Not found in this genome: GntF (COG1070), GarK (COG1929)

Pathway or system: Non-phosphorylated Entner-Doudoroff pathway.
